Organism: Fusarium ambrosium. Proteins placed by automatic annotation (unreviewed entries).

Sub-pathway: L-valine from pyruvate
Step 1 of 4: acetolactate synthase (EC 2.2.1.6). Genes: CDV31_015618 (A0A428SLU4), CDV31_006342 (A0A428UDZ0)
  2 pyruvate + H(+) = (2S)-2-acetolactate + CO2 [RHEA:25249]
Step 2 of 4: ketol-acid reductoisomerase (NADP(+)) (EC 1.1.1.86); ketol-acid reductoisomerase [NAD(P)(+)] (EC 1.1.1.383). Genes: CDV31_003806 (A0A428UT14)
  (2R)-2,3-dihydroxy-3-methylbutanoate + NADP(+) = (2S)-2-acetolactate + NADPH + H(+) [RHEA:22068]
  (2R,3R)-2,3-dihydroxy-3-methylpentanoate + NADP(+) = (S)-2-ethyl-2-hydroxy-3-oxobutanoate + NADPH + H(+) [RHEA:13493]
Step 3 of 4: dihydroxy-acid dehydratase (EC 4.2.1.9). Genes: CDV31_007526 (A0A428U6F3)
  (2R)-2,3-dihydroxy-3-methylbutanoate = 3-methyl-2-oxobutanoate + H2O [RHEA:24809]
  (2R,3R)-2,3-dihydroxy-3-methylpentanoate = (S)-3-methyl-2-oxopentanoate + H2O [RHEA:27694]
Step 3 of 4: dihydroxy-acid dehydratase (EC 4.2.1.9). Genes: CDV31_015047 (A0A428SSD4)
  (2R,3R)-2,3-dihydroxy-3-methylpentanoate = (S)-3-methyl-2-oxopentanoate + H2O [RHEA:27694]
  (2R)-2,3-dihydroxy-3-methylbutanoate = 3-methyl-2-oxobutanoate + H2O [RHEA:24809]

Not placed at a step:
Other members. Genes: CDV31_015186 (A0A428SRH2)

Pathway: L-valine biosynthesis (amino-acid biosynthesis) in Fusarium ambrosium.
